Tetrahydrofolate biosynthesis in Deminuibacter soli

Class: Cofactor biosynthesis. Proteins placed by automatic annotation (unreviewed entries).

Sub-pathway: 2-amino-4-hydroxy-6-hydroxymethyl-7,8-dihydropteridine diphosphate from 7,8-dihydroneopterin triphosphate
Step 3 of 4: dihydroneopterin aldolase (EC 4.1.2.25). Genes: folB (DXN05_16765, A0A3E1NGN5)
  7,8-dihydroneopterin = 6-hydroxymethyl-7,8-dihydropterin + glycolaldehyde [RHEA:10540]

Sub-pathway: 5,6,7,8-tetrahydrofolate from 7,8-dihydrofolate
Step 1 of 1: dihydrofolate reductase (EC 1.5.1.3). Genes: DXN05_08445 (A0A3E1NLS1)
  (6S)-5,6,7,8-tetrahydrofolate + NADP(+) = 7,8-dihydrofolate + NADPH + H(+) [RHEA:15009]

Not placed at a step:
Other members. Genes: folK (DXN05_17255, A0A3E1NH76)
